Reactions with no subsystem in Millionella massiliensis Marseille P3215
Subsystem of EMBL GEMs Millionella massiliensis Marseille P3215, a genome-scale metabolic model of Millionella massiliensis Marseille P3215. It holds 11 reactions and 7 genes.

reaction | equation | compartment | EC | gene rule | PMID
CYSTAi: Cysteine transaminase irreversible | L-Glutamate + Mercaptopyruvate -> 2-Oxoglutarate + L-Cysteine | cytosol | 2.6.1.3 | - | -
CYSLY3: Cysteine lyase (nadph) | L-Cysteine + H+ + Nicotinamide adenine dinucleotide phosphate - reduced -> L-Alanine + Hydrogen sulfide + Nicotinamide adenine dinucleotide phosphate | cytosol | - | WP_071135296.1 | -
Growth: Biomass reaction | 0.000215957 10-Formyltetrahydrofolate + 0.497466 L-Alanine + 0.000215957 S-Adenosyl-L-methionine + 0.286451 L-Arginine + 0.233442 L-Asparagine + 0.233442 L-Aspartate + 52.4155 ATP + 0.00504062 Calcium + 0.00504062 Chloride + 0.000557809 Coenzyme A + 9.68419e-05 Co2+ + 0.129292 CTP + 0.000686609 Cu2+ + 0.0886878 L-Cysteine + 0.0253397 DATP + 0.0261638 DCTP + 0.0261638 DGTP + 0.0253397 DTTP + 0.000215957 Flavin adenine dinucleotide oxidized + 0.00650293 Fe2+ + 0.00756142 Fe3+ + 0.254849 L-Glutamine + 0.254849 L-Glutamate + 0.59329 Glycine + 0.208303 GTP + 47.0666 H2O + 0.0917461 L-Histidine + 0.281354 L-Isoleucine + 0.189029 Potassium + 0.436303 L-Leucine + 0.332324 L-Lysine + 0.148832 L-Methionine + 0.00840103 Magnesium + 0.000215957 5,10-Methylenetetrahydrofolate + 0.000669178 Mn2+ + 9.68419e-05 Menaquinol 8 + 0.00177318 Nicotinamide adenine dinucleotide + 0.000432883 Nicotinamide adenine dinucleotide phosphate + 0.179414 L-Phenylalanine + 0.214074 L-Proline + 0.000215957 Pyridoxal 5'-phosphate + 0.000215957 Riboflavin + 0.208977 L-Serine + 0.004201 Sulfate + 0.000215957 5,6,7,8-Tetrahydrofolate + 0.000215957 Thiamine diphosphate + 0.245675 L-Threonine + 0.0550478 L-Tryptophan + 0.133541 L-Tyrosine + 0.0968419 Undecaprenyl-diphospho-N-acetylmuramoyl-(N-acetylglucosamine)-L-ala-D-glu-meso-2,6-diaminopimeloyl-D-ala-D-ala + 0.139553 UTP + 0.409798 L-Valine + 0.000330231 Zinc -> 52.2462 ADP + 52.2462 H+ + 52.242 Phosphate + 0.749462 Diphosphate | cytosol | - | - | -
SCYSSL_1: SCYSSL | 2 Reduced glutathione + S-Sulfo-L-cysteine <-> L-Cysteine + Oxidized glutathione + H+ + Sulfite | cytosol | - | - | -
ECOAH5_2: 3 hydroxyacyl CoA dehydratase  3 hydroxydodecanoyl CoA | (S)-3-Hydroxydodecanoyl-CoA <-> H2O + Trans Dodec 2 enoyl CoA | cytosol | - | - | -
ICH: IMP cyclohydrolase | 5-Formamido-1-(5-phospho-D-ribosyl)imidazole-4-carboxamide -> H2O + IMP | cytosol | 3.5.4.10 | WP_071134328.1 | -
PGK_1: Phosphoglycerate kinase | 3-Phospho-D-glyceroyl phosphate + ADP <-> 3-Phospho-D-glycerate + ATP | cytosol | - | WP_071134751.1 | -
PGM_1: Phosphoglycerate mutase | 3-Phospho-D-glycerate <-> D-Glycerate 2-phosphate | cytosol | 5.4.2.12 | WP_071135631.1 | -
XYLI2i: Xylose isomerase | D-Fructose -> D-Glucose | cytosol | 5.3.1.5 | WP_071134075.1 | -
FRNDPR2r_1: Ferredoxin : nadp reductase | H+ + Nicotinamide adenine dinucleotide - reduced + 2 Nicotinamide adenine dinucleotide phosphate + Ferredoxin (reduced form 4:2) -> Nicotinamide adenine dinucleotide + 2 Nicotinamide adenine dinucleotide phosphate - reduced + Ferredoxin (oxidized form 4:2) | cytosol | - | WP_071134164.1 | -
POR_2: Pyruvate synthase | Coenzyme A + Pyruvate + Ferredoxin (oxidized form 4:2) <-> Acetyl-CoA + CO2 + H+ + Ferredoxin (reduced form 4:2) | cytosol | - | WP_071134262.1 | -

Genes: WP_071135296.1, WP_071134164.1, WP_071134328.1, WP_071134751.1, WP_071135631.1, WP_071134262.1, WP_071134075.1